Hydrogen sulfide biosynthesis in Methylophaga frappieri

Class: Sulfur metabolism. Proteins placed by automatic annotation (unreviewed entries).

Sub-pathway: sulfite from sulfate
Step 1 of 3: sulfate adenylyltransferase (EC 2.7.7.4). Genes: cysN (Q7C_908, I1YGN4), cysD (Q7C_909, I1YGN5)
  sulfate + ATP + H(+) = adenosine 5'-phosphosulfate + diphosphate [RHEA:18133]

Sub-pathway: hydrogen sulfide from sulfite (NADPH route)
Step 1 of 1: assimilatory sulfite reductase (NADPH) (EC 1.8.1.2). Genes: Q7C_374 (I1YF56), cysI (Q7C_375, I1YF57), Q7C_579 (I1YFQ9)
  hydrogen sulfide + 3 NADP(+) + 3 H2O = sulfite + 3 NADPH + 4 H(+) [RHEA:13801]
